Organism: Corynebacterium comes. Proteins placed by automatic annotation (unreviewed entries).

Sub-pathway: 2-hydroxy-3-oxobutyl phosphate from D-ribulose 5-phosphate
Step 1 of 1: 3,4-dihydroxy-2-butanone-4-phosphate synthase (EC 4.1.99.12); GTP cyclohydrolase II (EC 3.5.4.25). Genes: ribBA (CETAM_07060, A0A6B8VKQ8)
  D-ribulose 5-phosphate = (2S)-2-hydroxy-3-oxobutyl phosphate + formate + H(+) [RHEA:18457]
  GTP + 4 H2O = 2,5-diamino-6-hydroxy-4-(5-phosphoribosylamino)-pyrimidine + formate + 2 phosphate + 3 H(+) [RHEA:23704]

Sub-pathway: 5-amino-6-(D-ribitylamino)uracil from GTP
Step 2 of 4: diaminohydroxyphosphoribosylaminopyrimidine deaminase (EC 3.5.4.26); 5-amino-6-(5-phosphoribosylamino)uracil reductase (EC 1.1.1.193). Genes: ribD (CETAM_07070, A0A6B8W028)
  2,5-diamino-6-hydroxy-4-(5-phosphoribosylamino)-pyrimidine + H2O + H(+) = 5-amino-6-(5-phospho-D-ribosylamino)uracil + NH4(+) [RHEA:21868]
  5-amino-6-(5-phospho-D-ribitylamino)uracil + NADP(+) = 5-amino-6-(5-phospho-D-ribosylamino)uracil + NADPH + H(+) [RHEA:17845]

Sub-pathway: riboflavin from 2-hydroxy-3-oxobutyl phosphate and 5-amino-6-(D-ribitylamino)uracil
Step 1 of 2: 6,7-dimethyl-8-ribityllumazine synthase (EC 2.5.1.78). Genes: ribH (CETAM_07055, A0A6B8VHA1)
  (2S)-2-hydroxy-3-oxobutyl phosphate + 5-amino-6-(D-ribitylamino)uracil = 6,7-dimethyl-8-(1-D-ribityl)lumazine + phosphate + 2 H2O + H(+) [RHEA:26152]

Pathway: riboflavin biosynthesis (cofactor biosynthesis) in Corynebacterium comes.
